MapMan bin: Phytohormone action > jasmonic acid > perception and signal transduction > receptor complex > component JAZ
Species: Acer truncatum
Database: MapMan bin assignment (PLAZA 5.0)
Identifier: 11.7.2.1.2
Parent bin: Phytohormone action > jasmonic acid > perception and signal transduction > receptor complex

Genes assigned to this bin (1):
- Atru.chr1.4071
